# Cytoskeleton organisation > cytoskeleton-plasma membrane-cell wall interface > integrin-like protein (AT14a)

Organism: Ananas comosus
Source: MapMan bin assignment (PLAZA 5.0)

Genes assigned to this bin (2):
- Aco003783
- LOC109722199 (UPF0496 protein 1-like)

Identifier: 20.6.1
Parent bin: Cytoskeleton organisation > cytoskeleton-plasma membrane-cell wall interface
